# Polyamine metabolism > putrescine biosynthesis > plastidial/nuclear pathway > arginine decarboxylase

Organism: Arabidopsis thaliana
Source: MapMan bin assignment (MapMan store resource 532)

Genes assigned to this bin (2):
- ADC1 (arginine decarboxylase 1)
- ADC2 (arginine decarboxylase 2)

Identifier: 8.1.1.1
Parent bin: Polyamine metabolism > putrescine biosynthesis > plastidial/nuclear pathway
